Organism: Spiribacter salinus M19-40. Proteins placed by automatic annotation (unreviewed entries).

Sub-pathway: L-tryptophan from chorismate
Step 1 of 5: anthranilate synthase (EC 4.1.3.27). Genes: trpE (SPISAL_01745, R4VLF4)
  chorismate + L-glutamine = anthranilate + pyruvate + L-glutamate + H(+) [RHEA:21732]
Step 2 of 5: anthranilate phosphoribosyltransferase (EC 2.4.2.18). Genes: trpD (SPISAL_01755, R4V5W5)
  N-(5-phospho-beta-D-ribosyl)anthranilate + diphosphate = 5-phospho-alpha-D-ribose 1-diphosphate + anthranilate [RHEA:11768]
Step 3 of 5: phosphoribosylanthranilate isomerase (EC 5.3.1.24). Genes: trpF (SPISAL_06460, R4VGP0)
  N-(5-phospho-beta-D-ribosyl)anthranilate = 1-(2-carboxyphenylamino)-1-deoxy-D-ribulose 5-phosphate [RHEA:21540]
Step 4 of 5: indole-3-glycerol-phosphate synthase (EC 4.1.1.48). Genes: trpC (SPISAL_01760, R4VDP9)
  1-(2-carboxyphenylamino)-1-deoxy-D-ribulose 5-phosphate + H(+) = (1S,2R)-1-C-(indol-3-yl)glycerol 3-phosphate + CO2 + H2O [RHEA:23476]
Step 5 of 5: tryptophan synthase (EC 4.2.1.20). Genes: trpA (SPISAL_06450, R4V636), trpB (SPISAL_06455, R4V8S6), trpB (SPISAL_05685, R4VGB6)
  (1S,2R)-1-C-(indol-3-yl)glycerol 3-phosphate + L-serine = D-glyceraldehyde 3-phosphate + L-tryptophan + H2O [RHEA:10532]

Pathway: L-tryptophan biosynthesis (amino-acid biosynthesis) in Spiribacter salinus M19-40.
